(R)-pantothenate biosynthesis in Flagellimonas eckloniae

Class: Cofactor biosynthesis. Proteins placed by automatic annotation (unreviewed entries).

Sub-pathway: (R)-pantoate from 3-methyl-2-oxobutanoate
Step 1 of 2: 3-methyl-2-oxobutanoate hydroxymethyltransferase (EC 2.1.2.11). Genes: panB (AAY42_02675, A0A0Q0XJF0)
  (6R)-5,10-methylene-5,6,7,8-tetrahydrofolate + 3-methyl-2-oxobutanoate + H2O = 2-dehydropantoate + (6S)-5,6,7,8-tetrahydrofolate [RHEA:11824]

Sub-pathway: beta-alanine from L-aspartate
Step 1 of 1: aspartate 1-decarboxylase (EC 4.1.1.11). Genes: panD (AAY42_13965, A0A0Q1HBF7)
  L-aspartate + H(+) = beta-alanine + CO2 [RHEA:19497]

Sub-pathway: (R)-pantothenate from (R)-pantoate and beta-alanine
Step 1 of 1: pantoate--beta-alanine ligase (AMP-forming) (EC 6.3.2.1). Genes: panC (AAY42_13970, A0A0Q1BJL7)
  (R)-pantoate + beta-alanine + ATP = (R)-pantothenate + AMP + diphosphate + H(+) [RHEA:10912]
